A KEGG organism pathway
Organism: Ciconia boyciana (Oriental stork) (Eukaryotes > Animals > Birds > other Neoaves)
Projected from a reference pathway through KEGG orthologs, so not all of it need apply to this organism.
Only part of this genome's gene assignments is listed here.

Interactions and regulation (reference wiring, genes placed by orthology):
  CD58 activates CD2.
  CLDN7 group (CLDN7, CLDN34, CLDN14, CLDN10, CLDN12, CLDN20, CLDN23, CLDN1, CLDN16, CLDN18, CLDN11, CLDN2, CLDN5, CLDN3, CLDN19, CLDN25, 140647357 [CLDN], 140647362 [CLDN], 140652210 [CLDN], 140652563 [CLDN], 140653860 [CLDN], 140660822 [CLDN], 140660834 [CLDN], 140661573 [CLDN], 140662248 [CLDN]) binds CLDN7 group.
  OCLN binds OCLN.
  F11R binds F11R and the complex of ITGB2 + ITGAL.
  NECTIN3 binds NECTIN1.
  140662356 [CD80] activates CD28, CTLA4 and CD274.
  CD86 activates CD28 and CTLA4.
  ICOSLG activates ICOS, CD28 and CTLA4.
  VSIR activates IGSF11.
  CD274 activates 140662356 [CD80].
  140644854 [MHC1] activates CD8A/CD8B.
  F11R binds JAM2 and JAM3.
  JAM3 binds JAM2 and JAM3.
  JAM2 binds JAM2 and JAM3.
  ESAM binds ESAM.
  CDH5 binds CDH5.
  JAM3 binds the complex of ITGB2 + 140645659 [ITGAM].
  CDH2 activates CDH2.
  L1CAM binds NCAM2/NCAM1 and L1CAM.
  NCAM2/NCAM1 binds NCAM2/NCAM1.
  CADM1 binds CADM1.
  NEGR1 binds NEGR1.
  NFASC binds the complex of CNTNAP1 + CNTN1.
  CNTN2 binds the complex of CNTNAP2 + CNTN2.
  NECTIN1 activates NECTIN1.
  140656924 [CDH1] activates 140656924 [CDH1].
  CD274 activates PDCD1.
  CD40 binds CD40LG.
  PECAM1 binds PECAM1.
  CD99L2/140646117 [CD99] binds CD99L2/140646117 [CD99].
  The complex of ITGA9 + ITGB1 activates VCAM1.
  VCAM1 binds the complex of ITGB7 + ITGA4.
  JAM2 binds the complex of ITGB1 + ITGA4.
  The complex of ITGB1 + ITGA4 activates VCAM1.
  LRRC4C activates NTNG1.
  LRRC4B activates PTPRF.
  MPZ binds MPZ.
  MAG binds MAG.
  140656924 [CDH1] binds 140656924 [CDH1].
  CDH2 binds CDH2.
  140650967 [PDCD1LG2] activates PDCD1.
  ALCAM binds CD6.
  CD40LG activates CD40.
  CD28 activates 140662356 [CD80].
  CD58 binds CD2.
  JAM3 binds the complex of ITGB2 + 140645659 [ITGAM].
  140654688 [SELP] binds SELPLG.
  SELPLG activates 140654688 [SELP] and SELE.
  SELE binds GLG1.
  MADCAM1 binds the complex of ITGB7 + ITGA4.
  NRXN1/NRXN3/140660217 [NRXN] activates NLGN4X group (NLGN4X, NLGN1, NLGN3, 140645344 [NLGN]).
  PTPRS binds SLITRK1 group (SLITRK1, SLITRK2, SLITRK5, SLITRK6).
  PTPRD binds SLITRK3.
  The complex of ITGB2 + ITGAL activates CD226.
  PECAM1 activates PECAM1.
  CNTN1 activates NRCAM.
  NCAM2/NCAM1 activates NCAM2/NCAM1.
  CADM3 binds CADM3.
  PTPRM binds PTPRM.
  NFASC binds the complex of CNTNAP1 + CNTN1.
  140657171 [CDH3] binds 140657171 [CDH3].
  L1CAM activates L1CAM.
  CNTN2 binds CNTN2 and L1CAM.
  CNTN2 binds the complex of CNTNAP2 + CNTN2.
  CDH4 activates CDH4.
  CDH15 binds CDH15.

Genes:
  CD40 (140659553): (RefSeq) tumor necrosis factor receptor superfamily member 5 isoform X1 [K03160]
  CD40LG (140658565): (RefSeq) CD40 ligand [K03161]
  140662356: T-lymphocyte activation antigen CD80-like [K05412]
  CD86 (140646694): (RefSeq) T-lymphocyte activation antigen CD86 [K05413]
  140656924: LOW QUALITY PROTEIN: cadherin-1-like [K05689]
  PTPRM (140647748): receptor-type tyrosine-protein phosphatase mu [K05693; EC 3.1.3.48]
  PTPRF (140654498): receptor-type tyrosine-protein phosphatase F [K05695; EC 3.1.3.48]
  ITGAL (140645633): (RefSeq) integrin alpha-L [K05718]
  ITGB1 (140648501): (RefSeq) integrin beta-1 [K05719]
  NECTIN1 (140661786): (RefSeq) nectin-1 [K06081]
  CLDN7 (140645311): claudin [K06087]
  CLDN34 (140646107): claudin [K06087]
  140647357: claudin [K06087]
  140647362: claudin [K06087]
  CLDN14 (140647459): claudin [K06087]
  CLDN10 (140648250): claudin [K06087]
  CLDN12 (140648399): claudin [K06087]
  CLDN20 (140649215): claudin [K06087]
  CLDN23 (140652137): claudin [K06087]
  140652210: claudin [K06087]
  140652563: claudin [K06087]
  140653860: claudin [K06087]
  CLDN1 (140654449): claudin [K06087]
  CLDN16 (140654505): claudin [K06087]
  CLDN18 (140654529): claudin [K06087]
  CLDN11 (140654606): claudin [K06087]
  CLDN2 (140658566): claudin [K06087]
  CLDN5 (140660062): claudin [K06087]
  CLDN3 (140660818): claudin [K06087]
  140660822: claudin [K06087]
  140660834: claudin [K06087]
  CLDN19 (140661572): claudin [K06087]
  140661573: claudin [K06087]
  CLDN25 (140661908): claudin [K06087]
  140662248: claudin [K06087]
  OCLN (140643471): occludin [K06088]
  F11R (140644215): (RefSeq) junctional adhesion molecule A [K06089]
  SDC1 (140650331): (RefSeq) syndecan-1 [K06257]
  CD2 (140647239): (RefSeq) T-cell surface antigen CD2 [K06449]
  CD4 (140646661): (RefSeq) T-cell surface glycoprotein CD4 [K06454]
  CD6 (140652779): (RefSeq) LOW QUALITY PROTEIN: T-cell differentiation antigen CD6 [K06456]
  CD8A (140652028): (RefSeq) T-cell surface glycoprotein CD8 alpha chain [K06458]
  CD8B (140652220): (RefSeq) T-cell surface glycoprotein CD8 beta chain [K06459]
  140645659: integrin alpha-M-like [K06461]
  ITGB2 (140657338): (RefSeq) integrin beta-2 isoform X1 [K06464]
  CD28 (140657536): (RefSeq) T-cell-specific surface glycoprotein CD28 [K06470]
  PECAM1 (140660246): (RefSeq) platelet endothelial cell adhesion molecule isoform X1 [K06471]
  CD34 (140643342): (RefSeq) hematopoietic progenitor cell antigen CD34 [K06474]
  PTPRC (140654806): (RefSeq) receptor-type tyrosine-protein phosphatase C isoform X1 [K06478; EC 3.1.3.48]
  ITGA4 (140657365): (RefSeq) integrin alpha-4 [K06483]
  ITGA6 (140657370): (RefSeq) integrin alpha-6 isoform X1 [K06485]
  ITGAV (140657502): (RefSeq) integrin alpha-V [K06487]
  NCAM2 (140647837): (RefSeq) neural cell adhesion molecule 2 [K06491]
  NCAM1 (140661939): (RefSeq) neural cell adhesion molecule 1 isoform X1 [K06491]
  CD58 (140660639): (RefSeq) lymphocyte function-associated antigen 3 isoform X1 [K06492]
  SELE (140654427): (RefSeq) E-selectin [K06494]
  140654688: P-selectin-like isoform X1 [K06496]
  140646117: CD99 antigen-like isoform X1 [K06520]
  CD99L2 (140658336): (RefSeq) CD99 antigen-like protein 2 isoform X1 [K06520]
  VCAM1 (140654859): (RefSeq) vascular cell adhesion protein 1 [K06527]
  CDH5 (140656781): (RefSeq) cadherin-5 [K06533]
  CTLA4 (140657782): (RefSeq) cytotoxic T-lymphocyte protein 4 [K06538]
  SELPLG (140659948): (RefSeq) P-selectin glycoprotein ligand 1 [K06544]
  ALCAM (140661738): (RefSeq) CD166 antigen [K06547]
  SIGLEC1 (140652042): (RefSeq) sialoadhesin [K06548]
  L1CAM (140645511): (RefSeq) neural cell adhesion molecule L1 isoform X1 [K06550]
  CD226 (140647226): (RefSeq) CD226 antigen [K06567]
  ITGA8 (140648419): integrin alpha 8 [K06584]
  ITGA9 (140648116): integrin alpha 9 [K06585]
  ITGB7 (140644536): integrin beta 7 [K06590]
  ITGB8 (140648332): integrin beta 8 [K06591]
  NECTIN3 (140661915): (RefSeq) nectin-3 isoform X1 [K06592]
  140650967: programmed cell death 1 ligand 2-like [K06708]
  ICOSLG (140644645): (RefSeq) ICOS ligand isoform X1 [K06710]
  ICOS (140657780): (RefSeq) inducible T-cell costimulator isoform X1 [K06713]
  JAM2 (140643166): (RefSeq) junctional adhesion molecule B [K06735]
  CDH2 (140647690): (RefSeq) cadherin-2 [K06736]
  PDCD1 (140654854): (RefSeq) programmed cell death protein 1 [K06744]
  CD274 (140650933): (RefSeq) programmed cell death 1 ligand 1 [K06745]
  CD276 (140656218): (RefSeq) CD276 antigen [K06746]
  VTCN1 (140660370): immune costimulatory protein B7-H4 [K06747]
  140644854: class I histocompatibility antigen, F10 alpha chain-like [K06751]
  NRCAM (140656591): neuronal cell adhesion molecule [K06756]
  NFASC (140643118): neurofascin [K06757]
  CNTN1 (140657679): (RefSeq) contactin-1 [K06759]
  CNTN2 (140643172): (RefSeq) contactin-2 [K06760]
  NEO1 (140655777): neogenin [K06766]
  MPZ (140644077): myelin protein zero [K06770]
  MAG (140645056): myelin associated glycoprotein [K06771]
  NEGR1 (140654240): neuronal growth regulator 1 [K06775]
  PTPRD (140650774): receptor-type tyrosine-protein phosphatase delta [K06777; EC 3.1.3.48]
  PTPRS (140643421): receptor-type tyrosine-protein phosphatase S [K06778; EC 3.1.3.48]
  MADCAM1 (140643701): mucosal vascular addressin cell adhesion molecule 1 [K06779]
  CADM3 (140644159): cell adhesion molecule 3 [K06780]
  CADM1 (140661897): cell adhesion molecule 1 [K06781]
  JAM3 (140661835): junctional adhesion molecule 3 [K06785]
  ESAM (140661872): endothelial cell adhesion molecule [K06787]
  CXADR (140643111): coxsackievirus and adenovirus receptor [K06788]
  IGSF11 (140646866): immunoglobulin superfamily, member 11 [K06791]
  VCAN (140651349): versican core protein [K06793]
  140657171: cadherin 3, type 1, P-cadherin [K06796]
  CDH4 (140659422): cadherin 4, type 1, R-cadherin [K06797]
  CDH15 (140656791): cadherin 15, M-cadherin [K06809]
  GLG1 (140657155): Golgi apparatus protein 1 [K06816]
  NRXN1 (140650318): neurexin [K07377]
  NRXN3 (140652861): neurexin [K07377]
  140660217: neurexin [K07377]
  140645344: neuroligin [K07378]
  NLGN4X (140647862): neuroligin [K07378]
  NLGN1 (140654239): neuroligin [K07378]
  NLGN3 (140658642): neuroligin [K07378]
  CNTNAP1 (140662509): contactin associated protein 1 [K07379]
  CNTNAP2 (140648052): contactin associated protein-like 2 [K07380]
  NTNG1 (140654634): netrin-G1 [K07522]
  LRRC4C (140653267): netrin-G1 ligand [K07523]
  SDC2 (140647487): (RefSeq) syndecan-2 [K16336]
  SDC3 (140662040): syndecan 3 [K16337]
  SDC4 (140659570): syndecan 4 [K16338]
  NTNG2 (140661218): netrin-G2 [K16359]
  LRRC4B (140644606): netrin-G3 ligand [K16360]
  VSIR (140655809): V-type immunoglobulin domain-containing suppressor of T-cell activation [K23268]
  SLITRK1 (140648278): SLIT and NTRK-like protein 1 [K25832]
  SLITRK2 (140658653): SLIT and NTRK-like protein 2 [K25833]
  SLITRK3 (140654278): SLIT and NTRK-like protein 3 [K25834]
  SLITRK5 (140648270): SLIT and NTRK-like protein 5 [K25836]
  SLITRK6 (140646304): SLIT and NTRK-like protein 6 [K25837]

Name of this pathway: Cell adhesion molecules - Ciconia boyciana (Oriental stork)
KEGG pathway cboy04514
Class: Environmental Information Processing > Signaling molecules and interaction
